Galactose metabolism in Sulfurimonas hongkongensis

Class: Carbohydrate metabolism. Proteins placed by automatic annotation (unreviewed entries).

Other members. Genes: M947_10240 (T0J1A8)
